Protoporphyrin-IX biosynthesis in Thiolapillus brandeum

Class: Porphyrin-containing compound metabolism. Proteins placed by automatic annotation (unreviewed entries).

Sub-pathway: 5-aminolevulinate from L-glutamyl-tRNA(Glu)
Step 1 of 2: glutamyl-tRNA reductase (EC 1.2.1.70). Genes: hemA (TBH_C0276, A0A7U6JGU0)
  (S)-4-amino-5-oxopentanoate + tRNA(Glu) + NADP(+) = L-glutamyl-tRNA(Glu) + NADPH + H(+) [RHEA:12344]
Step 2 of 2: glutamate-1-semialdehyde 2,1-aminomutase (EC 5.4.3.8). Genes: hemL (TBH_C0205, A0A7U6GGE6)
  (S)-4-amino-5-oxopentanoate = 5-aminolevulinate [RHEA:14265]

Sub-pathway: coproporphyrinogen-III from 5-aminolevulinate
Step 1 of 4: porphobilinogen synthase (EC 4.2.1.24). Genes: hemB (TBH_C2505, A0A7U6JJ99)
  2 5-aminolevulinate = porphobilinogen + 2 H2O + H(+) [RHEA:24064]
Step 2 of 4: hydroxymethylbilane synthase (EC 2.5.1.61). Genes: hemC (TBH_C0082, A0A7U6GG78)
  4 porphobilinogen + H2O = hydroxymethylbilane + 4 NH4(+) [RHEA:13185]
Step 3 of 4: uroporphyrinogen-III synthase (EC 4.2.1.75). Genes: TBH_C0083 (A0A7U6GG58)
  hydroxymethylbilane = uroporphyrinogen III + H2O [RHEA:18965]
Step 4 of 4: uroporphyrinogen decarboxylase (EC 4.1.1.37). Genes: hemE (TBH_C2686, A0A7U6JJG5)
  uroporphyrinogen III + 4 H(+) = coproporphyrinogen III + 4 CO2 [RHEA:19865]

Sub-pathway: protoporphyrinogen-IX from coproporphyrinogen-III (AdoMet route)
Step 1 of 1: coproporphyrinogen dehydrogenase (EC 1.3.98.3). Genes: hemN (TBH_C2420, A0A7U6GKR9)
  coproporphyrinogen III + 2 S-adenosyl-L-methionine = protoporphyrinogen IX + 2 5'-deoxyadenosine + 2 L-methionine + 2 CO2 [RHEA:15425]

Sub-pathway: protoporphyrinogen-IX from coproporphyrinogen-III (O2 route)
Step 1 of 1: coproporphyrinogen oxidase (EC 1.3.3.3). Genes: hemF (TBH_C0401, A0A7U6GGS2)
  coproporphyrinogen III + O2 + 2 H(+) = protoporphyrinogen IX + 2 CO2 + 2 H2O [RHEA:18257]

Sub-pathway: protoporphyrin-IX from protoporphyrinogen-IX
Step 1 of 1. Genes: TBH_C2670 (A0A7U6JIR5)
  protoporphyrinogen IX + 3 A = protoporphyrin IX + 3 AH2 [RHEA:62000]
